CTP biosynthesis via de novo pathway in Herbidospora solisilvae

Class: Pyrimidine metabolism. Proteins placed by automatic annotation (unreviewed entries).

Sub-pathway: UDP from UMP (UMPK route)
Step 1 of 1: UMP kinase (EC 2.7.4.22). Genes: pyrH (GT755_20265, A0A7C9N495)
  UMP + ATP = UDP + ADP [RHEA:24400]

Sub-pathway: CTP from UDP
Step 2 of 2: CTP synthase (glutamine hydrolyzing) (EC 6.3.4.2). Genes: pyrG (GT755_05355, A0A7C9N0W9)
  UTP + L-glutamine + ATP + H2O = CTP + L-glutamate + ADP + phosphate + 2 H(+) [RHEA:26426]
  UTP + NH4(+) + ATP = CTP + ADP + phosphate + 2 H(+) [RHEA:16597]
  L-glutamine + H2O = L-glutamate + NH4(+) [RHEA:15889]
